A KEGG organism pathway
Organism: Pseudomonas entomophila (Prokaryotes > Bacteria > other Gammaproteobacteria > Pseudomonas)
Projected from a reference pathway through KEGG orthologs, so not all of it need apply to this organism.

Reactions:
- UDP-N-acetyl-alpha-D-glucosamine => UDP-N-acetyl-3-(1-carboxyvinyl)-D-glucosamine. Phosphoenolpyruvate + UDP-N-acetyl-alpha-D-glucosamine <=> UDP-N-acetyl-3-(1-carboxyvinyl)-D-glucosamine + Orthophosphate (R00660, EC 2.5.1.7). Catalysed by UDP-N-acetylglucosamine 1-carboxyvinyltransferase: murA (PSEEN1105).
- UDP-N-acetyl-3-(1-carboxyvinyl)-D-glucosamine => UDP-N-acetylmuramate. UDP-N-acetylmuramate + NAD+ <=> UDP-N-acetyl-3-(1-carboxyvinyl)-D-glucosamine + NADH + H+ (R03191, EC 1.3.1.98). Catalysed by UDP-N-acetylmuramate dehydrogenase: murB (PSEEN1607).
- UDP-N-acetylmuramate => UDP-N-acetylmuramoyl-L-alanine. ATP + UDP-N-acetylmuramate + L-Alanine <=> ADP + Orthophosphate + UDP-N-acetylmuramoyl-L-alanine (R03193, EC 6.3.2.8). Catalysed by UDP-N-acetylmuramate--alanine ligase: murC (PSEEN4484).
- UDP-N-acetylmuramoyl-L-alanine => UDP-N-acetylmuramoyl-L-alanyl-D-glutamate. ATP + UDP-N-acetylmuramoyl-L-alanine + D-Glutamate <=> ADP + Orthophosphate + UDP-N-acetylmuramoyl-L-alanyl-D-glutamate (R02783, EC 6.3.2.9). Catalysed by UDP-N-acetylmuramoylalanine--D-glutamate ligase: murD (PSEEN4487).
- UDP-N-acetylmuramoyl-L-alanyl-gamma-D-glutamyl-L-lysine + D-Alanyl-D-alanine => UDPMurNAc(oyl-L-Ala-D-gamma-Glu-L-Lys-D-Ala-D-Ala). ATP + UDP-N-acetylmuramoyl-L-alanyl-gamma-D-glutamyl-L-lysine + D-Alanyl-D-alanine <=> ADP + Orthophosphate + UDPMurNAc(oyl-L-Ala-D-gamma-Glu-L-Lys-D-Ala-D-Ala) (R04573, EC 6.3.2.10). Catalysed by UDP-N-acetylmuramoyl-tripeptide--D-alanyl-D-alanine ligase: murF (PSEEN4489).
- UDPMurNAc(oyl-L-Ala-D-gamma-Glu-L-Lys-D-Ala-D-Ala) + di-trans,poly-cis-Undecaprenyl phosphate => MurAc(oyl-L-Ala-D-gamma-Glu-L-Lys-D-Ala-D-Ala)-diphospho-undecaprenol. UDPMurNAc(oyl-L-Ala-D-gamma-Glu-L-Lys-D-Ala-D-Ala) + di-trans,poly-cis-Undecaprenyl phosphate <=> UMP + MurAc(oyl-L-Ala-D-gamma-Glu-L-Lys-D-Ala-D-Ala)-diphospho-undecaprenol (R05629, EC 2.7.8.13). Catalysed by phospho-N-acetylmuramoyl-pentapeptide-transferase: mraY (PSEEN4488).
- MurAc(oyl-L-Ala-D-gamma-Glu-L-Lys-D-Ala-D-Ala)-diphospho-undecaprenol => Undecaprenyl-diphospho-N-acetylmuramoyl-(N-acetylglucosamine)-L-alanyl-gamma-D-glutamyl-L-lysyl-D-alanyl-D-alanine. MurAc(oyl-L-Ala-D-gamma-Glu-L-Lys-D-Ala-D-Ala)-diphospho-undecaprenol + UDP-N-acetyl-alpha-D-glucosamine <=> Undecaprenyl-diphospho-N-acetylmuramoyl-(N-acetylglucosamine)-L-alanyl-gamma-D-glutamyl-L-lysyl-D-alanyl-D-alanine + UDP (R05662, EC 2.4.1.227). Catalysed by UDP-N-acetylglucosamine--N-acetylmuramyl-(pentapeptide) pyrophosphoryl-undecaprenol N-acetylglucosamine transferase: murG (PSEEN4485).
- UDP-N-acetylmuramoyl-L-alanyl-D-glutamate => UDP-N-acetylmuramoyl-L-alanyl-gamma-D-glutamyl-meso-2,6-diaminopimelate. ATP + UDP-N-acetylmuramoyl-L-alanyl-D-glutamate + meso-2,6-Diaminoheptanedioate <=> ADP + Orthophosphate + UDP-N-acetylmuramoyl-L-alanyl-gamma-D-glutamyl-meso-2,6-diaminopimelate (R02788, EC 6.3.2.13). Catalysed by UDP-N-acetylmuramoyl-L-alanyl-D-glutamate--2,6-diaminopimelate ligase: murE (PSEEN4490).
- UDP-N-acetylmuramoyl-L-alanyl-gamma-D-glutamyl-meso-2,6-diaminopimelate + D-Alanyl-D-alanine => UDP-N-acetylmuramoyl-L-alanyl-D-glutamyl-6-carboxy-L-lysyl-D-alanyl-D-alanine. ATP + UDP-N-acetylmuramoyl-L-alanyl-gamma-D-glutamyl-meso-2,6-diaminopimelate + D-Alanyl-D-alanine <=> ADP + Orthophosphate + UDP-N-acetylmuramoyl-L-alanyl-D-glutamyl-6-carboxy-L-lysyl-D-alanyl-D-alanine (R04617, EC 6.3.2.10). Catalysed by UDP-N-acetylmuramoyl-tripeptide--D-alanyl-D-alanine ligase: murF.
- UDP-N-acetylmuramoyl-L-alanyl-D-glutamyl-6-carboxy-L-lysyl-D-alanyl-D-alanine + di-trans,poly-cis-Undecaprenyl phosphate => Undecaprenyl-diphospho-N-acetylmuramoyl-L-alanyl-D-glutamyl-meso-2,6-diaminopimeloyl-D-alanyl-D-alanine. UDP-N-acetylmuramoyl-L-alanyl-D-glutamyl-6-carboxy-L-lysyl-D-alanyl-D-alanine + di-trans,poly-cis-Undecaprenyl phosphate <=> UMP + Undecaprenyl-diphospho-N-acetylmuramoyl-L-alanyl-D-glutamyl-meso-2,6-diaminopimeloyl-D-alanyl-D-alanine (R05630, EC 2.7.8.13). Catalysed by phospho-N-acetylmuramoyl-pentapeptide-transferase: mraY.
- Undecaprenyl-diphospho-N-acetylmuramoyl-L-alanyl-D-glutamyl-meso-2,6-diaminopimeloyl-D-alanyl-D-alanine => Undecaprenyl-diphospho-N-acetylmuramoyl-(N-acetylglucosamine)-L-alanyl-D-glutamyl-meso-2,6-diaminopimeloyl-D-alanyl-D-alanine. Undecaprenyl-diphospho-N-acetylmuramoyl-L-alanyl-D-glutamyl-meso-2,6-diaminopimeloyl-D-alanyl-D-alanine + UDP-N-acetyl-alpha-D-glucosamine <=> Undecaprenyl-diphospho-N-acetylmuramoyl-(N-acetylglucosamine)-L-alanyl-D-glutamyl-meso-2,6-diaminopimeloyl-D-alanyl-D-alanine + UDP (R05032, EC 2.4.1.227). Catalysed by UDP-N-acetylglucosamine--N-acetylmuramyl-(pentapeptide) pyrophosphoryl-undecaprenol N-acetylglucosamine transferase: murG.
- UDP-N-acetyl-3-(1-carboxyvinyl)-D-glucosamine => UDP-N-acetylmuramate. UDP-N-acetylmuramate + NADP+ <=> UDP-N-acetyl-3-(1-carboxyvinyl)-D-glucosamine + NADPH + H+ (R03192, EC 1.3.1.98). Catalysed by UDP-N-acetylmuramate dehydrogenase: murB.
- D-Alanine <=> D-Alanyl-D-alanine. ATP + 2 D-Alanine <=> ADP + Orthophosphate + D-Alanyl-D-alanine (R01150, EC 6.3.2.4). Catalysed by D-alanine-D-alanine ligase: ddlB (PSEEN4483).
- trans,trans-Farnesyl diphosphate => di-trans,poly-cis-Undecaprenyl diphosphate. trans,trans-Farnesyl diphosphate + 8 Isopentenyl diphosphate <=> di-trans,poly-cis-Undecaprenyl diphosphate + 8 Diphosphate (R06447, EC 2.5.1.31). Catalysed by undecaprenyl diphosphate synthase: uppS (PSEEN4216).
- di-trans,poly-cis-Undecaprenyl diphosphate => di-trans,poly-cis-Undecaprenyl phosphate. di-trans,poly-cis-Undecaprenyl diphosphate + H2O <=> di-trans,poly-cis-Undecaprenyl phosphate + Orthophosphate (R05627, EC 3.6.1.27). Catalysed by undecaprenyl-diphosphatase: uppP (PSEEN2933).

Other genes on the map:
- mtgA (PSEEN0304): peptidoglycan transglycosylase, biosynthetic [K03814; EC 2.4.99.28]
- mrcA (PSEEN0328): Penicillin-binding protein 1A [K05366; EC 2.4.99.28, 3.4.16.4]
- mrcB (PSEEN4715): penicillin-binding protein 1B [K05365; EC 2.4.99.28, 3.4.16.4]
- pbpC (PSEEN4842): transglycosylase of penicillin-binding protein 1c [K05367; EC 2.4.99.28]
- ftsW (PSEEN4486): cell division protein, stabililzes FtsZ ring [K03588; EC 2.4.99.28]
- rodA (PSEEN4825): rod shape-determining protein [K05837; EC 2.4.99.28]
- PSEEN2489: penicillin-binding protein 2 [K05515; EC 3.4.16.4]
- pbpA (PSEEN4826): penicillin-binding protein 2 [K05515; EC 3.4.16.4]
- ftsI (PSEEN4491): penicillin-binding protein [K03587; EC 3.4.16.4]
- dacC (PSEEN4822): D-ala-D-ala-carboxypeptidase; penicillin-binding protein 5 (precursor) [K07258; EC 3.4.16.4]
- dacB (PSEEN3770): D-alanyl-D-alanine carboxypeptidase [K07259; EC 3.4.16.4, 3.4.21.-]

Compounds on the reference map, across all species:
UDP-N-acetyl-alpha-D-glucosamine; D-Alanine; trans,trans-Farnesyl diphosphate; UDP-N-acetylmuramoyl-L-alanyl-D-glutamate; D-Alanyl-D-alanine; UDP-N-acetylmuramate; UDP-N-acetylmuramoyl-L-alanine; di-trans,poly-cis-Undecaprenyl diphosphate; UDP-N-acetyl-3-(1-carboxyvinyl)-D-glucosamine; UDPMurNAc(oyl-L-Ala-D-gamma-Glu-L-Lys-D-Ala-D-Ala); MurAc(oyl-L-Ala-D-gamma-Glu-L-Lys-D-Ala-D-Ala)-diphospho-undecaprenol; UDP-N-acetylmuramoyl-L-alanyl-gamma-D-glutamyl-meso-2,6-diaminopimelate; UDP-N-acetylmuramoyl-L-alanyl-D-glutamyl-6-carboxy-L-lysyl-D-alanyl-D-alanine; UDP-N-acetylmuramoyl-L-alanyl-gamma-D-glutamyl-L-lysine; Undecaprenyl-diphospho-N-acetylmuramoyl-(N-acetylglucosamine)-L-alanyl-gamma-D-glutamyl-L-lysyl-D-alanyl-D-alanine; Undecaprenyl-diphospho-N-acetylmuramoyl-(N-acetylglucosamine)-L-alanyl-D-isoglutaminyl-L-lysyl-D-alanyl-D-alanine; Undecaprenyl-diphospho-N-acetylmuramoyl-(N-acetylglucosamine)-L-alanyl-D-isoglutaminyl-L-lysyl-(glycyl)5-D-alanyl-D-alanine; Crosslinked peptidoglycan; Undecaprenyl-diphospho-N-acetylmuramoyl-L-alanyl-D-glutamyl-meso-2,6-diaminopimeloyl-D-alanyl-D-alanine; Undecaprenyl-diphospho-N-acetylmuramoyl-(N-acetylglucosamine)-L-alanyl-D-glutamyl-meso-2,6-diaminopimeloyl-D-alanyl-D-alanine; Undecaprenyl-diphospho-N-acetylmuramoyl-(N-acetylglucosamine)-L-alanyl-D-isoglutaminyl-L-lysyl-(glycyl)-D-alanyl-D-alanine; Undecaprenyl-diphospho-N-acetylmuramoyl-(N-acetylglucosamine)-L-alanyl-D-isoglutaminyl-L-lysyl-(glycyl)3-D-alanyl-D-alanine; Undecaprenyl-diphospho-N-acetylmuramoyl-(N-acetylglucosamine)-L-alanyl-gamma-D-glutamyl-L-lysyl-(L-alanyl-L-alanyl)-D-alanyl-D-alanine; Undecaprenyl-diphospho-N-acetylmuramoyl-(N-acetylglucosamine)-L-alanyl-gamma-D-glutamyl-L-lysyl-(L-alanyl)-D-alanyl-D-alanine; di-trans,poly-cis-Undecaprenyl phosphate; di-trans,poly-cis-Undecaprenol; UDP-N-acetyl-alpha-D-muramoyl-L-alanyl-L-glutamate

This pathway is Peptidoglycan biosynthesis - Pseudomonas entomophila.
KEGG pathway pen00550
Class: Metabolism > Glycan biosynthesis and metabolism

Peptidoglycan is a macromolecule made of long aminosugar strands cross-linked by short peptides. It forms the cell wall in bacteria surrounding the cytoplasmic membrane. The glycan strands are typically comprised of repeating N-acetylglucosamine (GlcNAc) and N-acetylmuramic acid (MurNAc) disaccharides. Each MurNAc is linked to a peptide of three to five amino acid residues. Disaccharide subunits are first assembled on the cytoplasmic side of the bacterial membrane on a polyisoprenoid anchor (lipid I and II). Polymerization of disaccharide subunits by transglycosylases and cross-linking of glycan strands by transpeptidases occur on the other side of the membrane. Bacterial cell wall biosynthesis inhibitors form a major class of antibiotics.

Related pathways:
- D-Amino acid metabolism; Amino sugar and nucleotide sugar metabolism; Terpenoid backbone biosynthesis
